Lysine metabolism in Brachyspira aalborgi PC4580III
Subsystem of AGORA2 Brachyspira aalborgi PC4580III, a genome-scale metabolic model of Brachyspira aalborgi PC4580III, version 2.01. It holds 5 reactions and 5 genes.

1. Acetyl-L,L-diaminopimelate aminotransferase, EC 2.6.1.-
   2-Oxoglutarate + N6-Acetyl-LL-2,6-diaminoheptanedioate <=> N Acetyl L 2 amino 6 oxopimelate + L-glutamate  (cytosol)
   Genes: Brachyspira_aalborgi_PC4580III__.RAST.CDS.2132
   MetaNetX MNXR36038

2. N-acetyl-L,L-diaminopimelate deacetylase irreversible
   H2O + N6-Acetyl-LL-2,6-diaminoheptanedioate => LL-2,6-Diaminoheptanedioate + Acetate  (cytosol)
   Genes: Brachyspira_aalborgi_PC4580III__.RAST.CDS.2043 or Brachyspira_aalborgi_PC4580III__.RAST.CDS.994

3. diaminopimelate epimerase, EC 5.1.1.7
   LL-2,6-Diaminoheptanedioate <=> meso-2,6-Diaminoheptanedioate  (cytosol)
   Genes: Brachyspira_aalborgi_PC4580III__.RAST.CDS.1308
   MetaNetX MNXR1432

4. diaminopimelate decarboxylase, EC 4.1.1.20
   meso-2,6-Diaminoheptanedioate + H+ => CO2 + L-lysine  (cytosol)
   Genes: Brachyspira_aalborgi_PC4580III__.RAST.CDS.185
   MetaNetX MNXR1430

5. L-2-Amino-6-oxopimelate conversion to 2,3,4,5-Tetrahydrodipicolinate (spontaneous)
   L-2-Amino-6-oxopimelate => H2O + H+ + 2,3,4,5-Tetrahydrodipicolinate  (cytosol)
   MetaNetX MNXR15641

Genes: Brachyspira_aalborgi_PC4580III__.RAST.CDS.2132, Brachyspira_aalborgi_PC4580III__.RAST.CDS.2043, Brachyspira_aalborgi_PC4580III__.RAST.CDS.994, Brachyspira_aalborgi_PC4580III__.RAST.CDS.185, Brachyspira_aalborgi_PC4580III__.RAST.CDS.1308